MapMan bin: RNA processing > messenger ribonucleoparticle (mRNP) export > TREX/THO mRNP trafficking complex > mRNA export adaptor activities > mRNA-binding adaptor (ALY/Tho4)
Species: Hordeum vulgare
Database: MapMan bin assignment (PLAZA 5.0)
Identifier: 16.10.1.2.1
Parent bin: RNA processing > messenger ribonucleoparticle (mRNP) export > TREX/THO mRNP trafficking complex > mRNA export adaptor activities

Genes assigned to this bin (6):
Horvu_MOREX_4H01G161400, Horvu_MOREX_4H01G324500, Horvu_MOREX_2H01G071800, Horvu_MOREX_7H01G239000, Horvu_MOREX_5H01G271500, Horvu_MOREX_2H01G349500
